MapMan bin: Protein modification > tyrosine sulfation
Species: Dioscorea dumetorum
Database: MapMan bin assignment (PLAZA 5.0)
Identifier: 18.6
Parent bin: Protein modification
Child terms with annotated genes: Protein modification > tyrosine sulfation > tyrosyl protein sulfotransferase (1)

Protein modification > tyrosine sulfation > tyrosyl protein sulfotransferase (1):
- DDU687G0018
